A KEGG organism pathway
Organism: Blastococcus montanus (Prokaryotes > Bacteria > Actinomycetota > Blastococcus)
Derived from the reference map by orthology, which does not show that the pathway is active here.
Only part of this genome's gene assignments is listed here.

## Reactions
Formamide => Ammonia. Formamide + H2O <=> Formate + Ammonia (R00524, EC 3.5.1.49). Catalysed by formamidase: fmdA (ABDB74_03500).
Glycine <=> L-Serine. 5,10-Methylenetetrahydrofolate + Glycine + H2O <=> Tetrahydrofolate + L-Serine (R00945, EC 2.1.2.1). Catalysed by glycine hydroxymethyltransferase: glyA (ABDB74_16250).

The pathway described above: Cyanoamino acid metabolism - Blastococcus montanus
KEGG pathway bmon00460
Class: Metabolism > Metabolism of other amino acids
